Organism: Candidatus Nitrosocaldus islandicus, genome GCF_002906215.1 (Nitrososphaerota); 3 of 6 orthologous groups of one pathway present.

- PpsA, Phosphoenolpyruvate synthase/pyruvate phosphate dikinase (COG0574; EC 2.7.9.1;EC 2.7.9.2): CRG89_RS05285 (WP_103287935.1, 875 aa)
  pyruvate + phosphate + ATP = phosphoenolpyruvate + AMP + diphosphate + H(+); pyruvate + ATP + H2O = phosphoenolpyruvate + AMP + phosphate + 2 H(+)
- PckA, Phosphoenolpyruvate carboxykinase, ATP-dependent (COG1866; EC 4.1.1.49): CRG89_RS01850 (WP_103286673.1, 529 aa)
  oxaloacetate + ATP = phosphoenolpyruvate + ADP + CO2
- SuhB, Archaeal fructose-1,6-bisphosphatase (COG0483; EC 3.1.3.11): CRG89_RS06865 (WP_103287541.1, 282 aa)
  beta-D-fructose 1,6-bisphosphate + H2O = beta-D-fructose 6-phosphate + phosphate
Not found in this genome: PckG (COG1274), Fbp (COG0158), FbpC (COG3855)

Pathway or system: Gluconeogenesis.
